UDP-N-acetyl-alpha-D-glucosamine biosynthesis in Polyangium fumosum

Class: Nucleotide-sugar biosynthesis. Proteins placed by automatic annotation (unreviewed entries).

Sub-pathway: UDP-N-acetyl-alpha-D-glucosamine from N-acetyl-alpha-D-glucosamine 1-phosphate
Step 1 of 1: UDP-N-acetylglucosamine diphosphorylase (EC 2.7.7.23); glucosamine-1-phosphate N-acetyltransferase (EC 2.3.1.157). Genes: glmU (E8A74_02135, A0A4U1JKL6)
  N-acetyl-alpha-D-glucosamine 1-phosphate + UTP + H(+) = UDP-N-acetyl-alpha-D-glucosamine + diphosphate [RHEA:13509]
  alpha-D-glucosamine 1-phosphate + acetyl-CoA = N-acetyl-alpha-D-glucosamine 1-phosphate + CoA + H(+) [RHEA:13725]
